Lelliottia_amnigena_S18_bc18__testmultiplegenomes_RAST_fbamodel_SEED_model (TheMEMOLab/SalmonMicrobialGenomeAtlas_SMGA): Reactions with no subsystem (part 1 of 4)
Organism: Lelliottia amnigena
377 reactions and 344 genes.

- FADH2 + Ubiquinone-8 -> FAD + H+ + Ubiquinol-8 in the cytosol_0. succinate dehyrdogenase, encoded by Lelliottia_amnigena_S18_bc18__testmultiplegenomes.RAST.CDS.4192 or Lelliottia_amnigena_S18_bc18__testmultiplegenomes.RAST.CDS.4193.
- L-Lactate + Ubiquinone-8 -> Pyruvate + Ubiquinol-8 in the cytosol_0. lactate oxidation (EC 1.1.2.3), encoded by (Lelliottia_amnigena_S18_bc18__testmultiplegenomes.RAST.CDS.5299 or Lelliottia_amnigena_S18_bc18__testmultiplegenomes.RAST.CDS.5440) or Lelliottia_amnigena_S18_bc18__testmultiplegenomes.RAST.CDS.3000.
- Pyruvate + UTP -> UDP + Phosphoenolpyruvate + H+ in the cytosol_0. UTP pyruvate 2 O phosphotransferase (EC 2.7.1.40), encoded by Lelliottia_amnigena_S18_bc18__testmultiplegenomes.RAST.CDS.669 or Lelliottia_amnigena_S18_bc18__testmultiplegenomes.RAST.CDS.4855 or Lelliottia_amnigena_S18_bc18__testmultiplegenomes.RAST.CDS.670 or Lelliottia_amnigena_S18_bc18__testmultiplegenomes.RAST.CDS.4856.
- Pyruvate + CTP -> Phosphoenolpyruvate + H+ + CDP in the cytosol_0. CTP pyruvate 2 O phosphotransferase (EC 2.7.1.40), encoded by Lelliottia_amnigena_S18_bc18__testmultiplegenomes.RAST.CDS.4856 or Lelliottia_amnigena_S18_bc18__testmultiplegenomes.RAST.CDS.670 or Lelliottia_amnigena_S18_bc18__testmultiplegenomes.RAST.CDS.4855 or Lelliottia_amnigena_S18_bc18__testmultiplegenomes.RAST.CDS.669.
- CDP + glutaredoxin (reduced) <-> H2O + dCDP + glutaredoxin (oxidized) in the cytosol_0. ribonucleoside-diphosphate reductase (CDP) (glutaredoxin), encoded by Lelliottia_amnigena_S18_bc18__testmultiplegenomes.RAST.CDS.4334 or Lelliottia_amnigena_S18_bc18__testmultiplegenomes.RAST.CDS.4587.
- ADP + glutaredoxin (reduced) <-> H2O + dADP + glutaredoxin (oxidized) in the cytosol_0. ribonucleoside-diphosphate reductase (ADP) (glutaredoxin), encoded by Lelliottia_amnigena_S18_bc18__testmultiplegenomes.RAST.CDS.4587 or Lelliottia_amnigena_S18_bc18__testmultiplegenomes.RAST.CDS.4334.
- H+ + dATP + GMP <-> GDP + dADP in the cytosol_0. guanylate kinase (GMP:dATP), encoded by Lelliottia_amnigena_S18_bc18__testmultiplegenomes.RAST.CDS.2959.
- UDP + glutaredoxin (reduced) <-> H2O + dUDP + glutaredoxin (oxidized) in the cytosol_0. ribonucleoside-diphosphate reductase (UDP) (glutaredoxin), encoded by Lelliottia_amnigena_S18_bc18__testmultiplegenomes.RAST.CDS.4587 or Lelliottia_amnigena_S18_bc18__testmultiplegenomes.RAST.CDS.2995 or Lelliottia_amnigena_S18_bc18__testmultiplegenomes.RAST.CDS.4334.
- 3-phosphoadenylylsulfate + glutaredoxin (reduced) <-> Adenosine 3-5-bisphosphate + H+ + Sulfite + glutaredoxin (oxidized) in the cytosol_0. phosphoadenylyl-sulfate reductase (glutaredoxin) (EC 1.8.4.8), encoded by Lelliottia_amnigena_S18_bc18__testmultiplegenomes.RAST.CDS.2995 or Lelliottia_amnigena_S18_bc18__testmultiplegenomes.RAST.CDS.4587 or Lelliottia_amnigena_S18_bc18__testmultiplegenomes.RAST.CDS.4334.
- H2O + Adenosine 3-5-bisphosphate -> Phosphate + AMP in the cytosol_0. Adenosine 3 5 bisphosphate 3 phosphohydrolase (EC 3.1.3.7), encoded by Lelliottia_amnigena_S18_bc18__testmultiplegenomes.RAST.CDS.3315.
- GDP + glutaredoxin (reduced) <-> H2O + dGDP + glutaredoxin (oxidized) in the cytosol_0. ribonucleoside-diphosphate reductase (GDP) (glutaredoxin), encoded by Lelliottia_amnigena_S18_bc18__testmultiplegenomes.RAST.CDS.2995.
- Citrate -> Acetate + Oxaloacetate in the cytosol_0. citrate oxaloacetate lyase forming acetate from the pro S carboxymethyl group of citrate (EC 4.1.3.6), encoded by Lelliottia_amnigena_S18_bc18__testmultiplegenomes.RAST.CDS.1941 or Lelliottia_amnigena_S18_bc18__testmultiplegenomes.RAST.CDS.1942 or Lelliottia_amnigena_S18_bc18__testmultiplegenomes.RAST.CDS.1940.
- NADH + H+ + d-biotin d-sulfoxide -> H2O + NAD + BIOT in the cytosol_0. Biotin sulfoxide reductase, encoded by Lelliottia_amnigena_S18_bc18__testmultiplegenomes.RAST.CDS.3054 or Lelliottia_amnigena_S18_bc18__testmultiplegenomes.RAST.CDS.3054 or Lelliottia_amnigena_S18_bc18__testmultiplegenomes.RAST.CDS.3054.
- 0.0169494 dCTP + 0.00280616 Tetrahydrofolate + 0.285438 L-Lysine + 0.00280616 Ubiquinone-8 + 35.5403 H2O + Protein biosynthesis + 0.00280616 ACP + 0.00280616 Riboflavin + 0.00280616 NAD + 0.50987 Glycine + 0.120677 L-Tyrosine + DNA replication + 0.219088 L-Glutamate + 0.00280616 Calomide + 0.00280616 Mg + 0.00280616 Sulfate + 0.0169494 dGTP + 0.015091 TTP + 0.00280616 Putrescine + 0.00280616 FAD + 0.00280616 GSH + 0.00280616 BIOT + RNA transcription + 0.00280616 5-Methyltetrahydrofolate + 0.00280616 Cu2+ + 0.00280616 Siroheme + 0.00280616 Fe2+ + 0.241799 L-Isoleucine + 0.375389 L-Leucine + 0.184355 L-Proline + 0.00280616 FMN + 0.135407 GTP + 0.00280616 10-Formyltetrahydrofolate + 0.0311453 Phosphatidylglycerol dioctadecanoyl + 0.00280616 Co2+ + 0.427934 L-Alanine + 0.00280616 UDP-N-acetylglucosamine + 0.0472019 L-Tryptophan + 0.00280616 TPP + 0.00280616 Ca2+ + 0.352233 L-Valine + 0.179456 L-Serine + 0.0250106 core oligosaccharide lipid A + 0.00280616 CoA + 0.127801 L-Methionine + 0.0311453 Stearoylcardiolipin (B. subtilis) + 0.219088 L-Glutamine + 0.0792636 L-Histidine + 0.00280616 NADP + 0.00280616 fe3 + 0.00280616 Menaquinone 8 + 0.154519 L-Phenylalanine + 0.246697 L-Arginine + 0.00280616 Zn2+ + 0.00280616 2-Demethylmenaquinone 8 + 0.200831 L-Asparagine + 0.00280616 Mn2+ + 40.1102 ATP + 0.0250106 Peptidoglycan polymer (n subunits) + 0.00280616 Heme + 0.200831 L-Aspartate + 0.0761465 L-Cysteine + 0.00280616 Spermidine + 0.00280616 K+ + 0.0250106 Bactoprenyl diphosphate + 0.00280616 S-Adenosyl-L-methionine + 0.211073 L-Threonine + 0.0311453 phosphatidylethanolamine dioctadecanoyl + 0.00280616 Pyridoxal phosphate + 0.015091 dATP + 0.00280616 Cl- + 0.0908319 UTP + 0.0841036 CTP -> Biomass + 40 ADP + 39.9972 Phosphate + 0.0250106 Peptidoglycan polymer (n-1 subunits) + 0.00280616 apo-ACP + 40 H+ + 0.484599 PPi + 0.00280616 Cobinamide + 0.00280616 Dimethylbenzimidazole in the cytosol_0. GramNegativeBiomass auto biomass, no gene assigned.
- Undecaprenyl-diphospho-N-acetylmuramoyl--N-acetylglucosamine-L-ala-D-glu-meso-2-6-diaminopimeloyl-D-ala-D-ala + Peptidoglycan polymer (n-1 subunits) <-> Bactoprenyl diphosphate + Peptidoglycan polymer (n subunits) in the cytosol_0. Peptidoglycan subunit synthesis, encoded by Lelliottia_amnigena_S18_bc18__testmultiplegenomes.RAST.CDS.3666 or Lelliottia_amnigena_S18_bc18__testmultiplegenomes.RAST.CDS.2422.
- NAD + 3-Hydroxyisobutyrate <-> NADH + H+ + 3-Oxo-2-methylpropanoate in the cytosol_0. 3-Hydroxy-2-methylpropanoate:NAD+ oxidoreductase (EC 1.1.1.31), encoded by Lelliottia_amnigena_S18_bc18__testmultiplegenomes.RAST.CDS.2601 or Lelliottia_amnigena_S18_bc18__testmultiplegenomes.RAST.CDS.1344.
- NAD + Dihydrolipoamide <-> NADH + H+ + Lipoamide in the cytosol_0. Dihydrolipoamide:NAD+ oxidoreductase (EC 1.8.1.4), encoded by (Lelliottia_amnigena_S18_bc18__testmultiplegenomes.RAST.CDS.3638 or Lelliottia_amnigena_S18_bc18__testmultiplegenomes.RAST.CDS.3639) or (Lelliottia_amnigena_S18_bc18__testmultiplegenomes.RAST.CDS.3639 or Lelliottia_amnigena_S18_bc18__testmultiplegenomes.RAST.CDS.3638).
- NADP + Protein dithiol <-> NADPH + H+ + Protein disulfide in the cytosol_0. protein dithiol NADP plus oxidoreductase (EC 1.8.1.8), encoded by Lelliottia_amnigena_S18_bc18__testmultiplegenomes.RAST.CDS.3238.
- ATP + CoA + fa6 -> PPi + AMP + fa6coa in the cytosol_0. FACOAL160(ISO) (EC 6.2.1.3), encoded by Lelliottia_amnigena_S18_bc18__testmultiplegenomes.RAST.CDS.600 or Lelliottia_amnigena_S18_bc18__testmultiplegenomes.RAST.CDS.4972 or Lelliottia_amnigena_S18_bc18__testmultiplegenomes.RAST.CDS.4971.
- Glycerol-3-phosphate + fa6coa -> CoA + 1-isohexadecanoyl-sn-glycerol 3-phosphate in the cytosol_0. isohexadecanoyl-glycerol-3-phosphate O-acyltransferase (EC 2.3.1.15), encoded by Lelliottia_amnigena_S18_bc18__testmultiplegenomes.RAST.CDS.3139 or Lelliottia_amnigena_S18_bc18__testmultiplegenomes.RAST.CDS.3138.
- CoA + Myristoyl-ACP <-> Myristoyl-CoA + ACP in the cytosol_0. Acyl carrier protein acetyltransferase, encoded by Lelliottia_amnigena_S18_bc18__testmultiplegenomes.RAST.CDS.4621 or Lelliottia_amnigena_S18_bc18__testmultiplegenomes.RAST.CDS.4622 or Lelliottia_amnigena_S18_bc18__testmultiplegenomes.RAST.CDS.2381.
- H2O + Myristoyl-CoA -> CoA + H+ + Myristic acid in the cytosol_0. myristoyl CoA hydrolase (EC 3.1.2.2), encoded by Lelliottia_amnigena_S18_bc18__testmultiplegenomes.RAST.CDS.3873.
- H2O + 2-Acyl-sn-glycero-3-phosphoethanolamine tetradecanoyl <-> H+ + Glycerophosphoethanolamine + Myristic acid in the cytosol_0. Lysophospholipase L2 (2-acylglycerophosphoethanolamine, n-C14:0) (EC 3.1.1.5), encoded by Lelliottia_amnigena_S18_bc18__testmultiplegenomes.RAST.CDS.2625.
- H2O + 1-Acyl-sn-glycero-3-phosphoethanolamine hexadec-9-enoyl <-> H+ + Glycerophosphoethanolamine + hexadecenoate in the cytosol_0. Lysophospholipase L1 (2-acylglycerophosphoethanolamine, n-C16:1) (periplasm) (EC 3.1.1.5), encoded by Lelliottia_amnigena_S18_bc18__testmultiplegenomes.RAST.CDS.2625.
- H2O + 2-Acyl-sn-glycero-3-phosphoethanolamine dodecanoyl <-> H+ + Glycerophosphoethanolamine + ddca in the cytosol_0. Lysophospholipase L2 (2-acylglycerophosphoethanolamine, n-C12:0) (EC 3.1.1.5), encoded by Lelliottia_amnigena_S18_bc18__testmultiplegenomes.RAST.CDS.2625.
- H2O + 2-Acyl-sn-glycero-3-phosphoethanolamine (n-C16:0) <-> H+ + Palmitate + Glycerophosphoethanolamine in the cytosol_0. Lysophospholipase L2 (2-acylglycerophosphoethanolamine, n-C16:0) (EC 3.1.1.5), encoded by Lelliottia_amnigena_S18_bc18__testmultiplegenomes.RAST.CDS.2625.
- H2O + 1-hexadecanoyl-sn-glycerol 3-phosphate <-> 2 H+ + Glycerol-3-phosphate + Palmitate in the cytosol_0. Lysophospholipase L1 (2-acylglycerophosphotidate, n-C16:0) (periplasm) (EC 3.1.1.5), encoded by Lelliottia_amnigena_S18_bc18__testmultiplegenomes.RAST.CDS.2625.
- Glycerol-3-phosphate + Menaquinone 8 -> Glycerone-phosphate + Menaquinol 8 in the cytosol_0. glycerol-3-phosphate dehydrogenase (menaquinone-8) (EC 1.1.99.5), encoded by Lelliottia_amnigena_S18_bc18__testmultiplegenomes.RAST.CDS.2458 or ((Lelliottia_amnigena_S18_bc18__testmultiplegenomes.RAST.CDS.1239 or Lelliottia_amnigena_S18_bc18__testmultiplegenomes.RAST.CDS.1238) and Lelliottia_amnigena_S18_bc18__testmultiplegenomes.RAST.CDS.1240).
- H2O + Glycerone-phosphate -> Phosphate + Glycerone in the cytosol_0. Glycerone phosphate phosphohydrolase (alkaline optimum) (EC 3.1.3.1, 3.1.3.2), encoded by Lelliottia_amnigena_S18_bc18__testmultiplegenomes.RAST.CDS.3795.
- Fumarate + Menaquinol 8 <-> Succinate + Menaquinone 8 in the cytosol_0. fumarate reductase (EC 1.3.99.1), encoded by Lelliottia_amnigena_S18_bc18__testmultiplegenomes.RAST.CDS.4193 and Lelliottia_amnigena_S18_bc18__testmultiplegenomes.RAST.CDS.4192 and Lelliottia_amnigena_S18_bc18__testmultiplegenomes.RAST.CDS.3259 and Lelliottia_amnigena_S18_bc18__testmultiplegenomes.RAST.CDS.3260.
- Fumarate + 2-Demethylmenaquinol 8 <-> Succinate + 2-Demethylmenaquinone 8 in the cytosol_0. fumarate reductase (EC 1.3.99.1), encoded by Lelliottia_amnigena_S18_bc18__testmultiplegenomes.RAST.CDS.4192 and Lelliottia_amnigena_S18_bc18__testmultiplegenomes.RAST.CDS.4193 and Lelliottia_amnigena_S18_bc18__testmultiplegenomes.RAST.CDS.3259 and Lelliottia_amnigena_S18_bc18__testmultiplegenomes.RAST.CDS.3260.
- 3 Fumarate + ProtoporphyrinogenIX <-> 3 Succinate + Protoporphyrin in the cytosol_0. protoporphyrinogen oxidase (anaerobic) (EC 1.3.3.4), encoded by Lelliottia_amnigena_S18_bc18__testmultiplegenomes.RAST.CDS.2596.
- Succinate + H+ + Cystathionine <-> L-Cysteine + O-Succinyl-L-homoserine in the cytosol_0. O-Succinyl-L-homoserine succinate-lyase (adding cysteine) (EC 2.5.1.48), encoded by Lelliottia_amnigena_S18_bc18__testmultiplegenomes.RAST.CDS.2697.
- H2O + Gly-Cys <-> Glycine + L-Cysteine in the cytosol_0. Gly-Cys aminopeptidase (EC 3.4.11.2), encoded by (Lelliottia_amnigena_S18_bc18__testmultiplegenomes.RAST.CDS.3690 or Lelliottia_amnigena_S18_bc18__testmultiplegenomes.RAST.CDS.4501) or Lelliottia_amnigena_S18_bc18__testmultiplegenomes.RAST.CDS.4313 or Lelliottia_amnigena_S18_bc18__testmultiplegenomes.RAST.CDS.4448 or (Lelliottia_amnigena_S18_bc18__testmultiplegenomes.RAST.CDS.1427 or Lelliottia_amnigena_S18_bc18__testmultiplegenomes.RAST.CDS.1426 or Lelliottia_amnigena_S18_bc18__testmultiplegenomes.RAST.CDS.2247) or Lelliottia_amnigena_S18_bc18__testmultiplegenomes.RAST.CDS.4313 or Lelliottia_amnigena_S18_bc18__testmultiplegenomes.RAST.CDS.1470.
- H2O + gly-asp-L <-> Glycine + L-Aspartate in the cytosol_0. aminopeptidase (EC 3.4.13.18), encoded by (Lelliottia_amnigena_S18_bc18__testmultiplegenomes.RAST.CDS.4501 or Lelliottia_amnigena_S18_bc18__testmultiplegenomes.RAST.CDS.3690) or Lelliottia_amnigena_S18_bc18__testmultiplegenomes.RAST.CDS.4313 or Lelliottia_amnigena_S18_bc18__testmultiplegenomes.RAST.CDS.4448 or (Lelliottia_amnigena_S18_bc18__testmultiplegenomes.RAST.CDS.2247 or Lelliottia_amnigena_S18_bc18__testmultiplegenomes.RAST.CDS.1426 or Lelliottia_amnigena_S18_bc18__testmultiplegenomes.RAST.CDS.1427) or Lelliottia_amnigena_S18_bc18__testmultiplegenomes.RAST.CDS.4313 or Lelliottia_amnigena_S18_bc18__testmultiplegenomes.RAST.CDS.1470.
- H2O + Gly-Phe <-> Glycine + L-Phenylalanine in the cytosol_0. Gly-Phe aminopeptidase (EC 3.4.11.2), encoded by (Lelliottia_amnigena_S18_bc18__testmultiplegenomes.RAST.CDS.3690 or Lelliottia_amnigena_S18_bc18__testmultiplegenomes.RAST.CDS.4501) or Lelliottia_amnigena_S18_bc18__testmultiplegenomes.RAST.CDS.4313 or Lelliottia_amnigena_S18_bc18__testmultiplegenomes.RAST.CDS.4448 or (Lelliottia_amnigena_S18_bc18__testmultiplegenomes.RAST.CDS.1427 or Lelliottia_amnigena_S18_bc18__testmultiplegenomes.RAST.CDS.1426 or Lelliottia_amnigena_S18_bc18__testmultiplegenomes.RAST.CDS.2247) or Lelliottia_amnigena_S18_bc18__testmultiplegenomes.RAST.CDS.4313 or Lelliottia_amnigena_S18_bc18__testmultiplegenomes.RAST.CDS.1470.
- H2O + L-alanylglycine <-> Glycine + L-Alanine in the cytosol_0. aminopeptidase (EC 3.4.13.18), encoded by (Lelliottia_amnigena_S18_bc18__testmultiplegenomes.RAST.CDS.4501 or Lelliottia_amnigena_S18_bc18__testmultiplegenomes.RAST.CDS.3690) or Lelliottia_amnigena_S18_bc18__testmultiplegenomes.RAST.CDS.4313 or Lelliottia_amnigena_S18_bc18__testmultiplegenomes.RAST.CDS.4448 or (Lelliottia_amnigena_S18_bc18__testmultiplegenomes.RAST.CDS.1427 or Lelliottia_amnigena_S18_bc18__testmultiplegenomes.RAST.CDS.1426 or Lelliottia_amnigena_S18_bc18__testmultiplegenomes.RAST.CDS.2247) or Lelliottia_amnigena_S18_bc18__testmultiplegenomes.RAST.CDS.4313 or Lelliottia_amnigena_S18_bc18__testmultiplegenomes.RAST.CDS.1470.
- H2O + Gly-Tyr <-> Glycine + L-Tyrosine in the cytosol_0. Gly-Try aminopeptidase (EC 3.4.11.2), encoded by (Lelliottia_amnigena_S18_bc18__testmultiplegenomes.RAST.CDS.3690 or Lelliottia_amnigena_S18_bc18__testmultiplegenomes.RAST.CDS.4501) or Lelliottia_amnigena_S18_bc18__testmultiplegenomes.RAST.CDS.4313 or Lelliottia_amnigena_S18_bc18__testmultiplegenomes.RAST.CDS.4448 or (Lelliottia_amnigena_S18_bc18__testmultiplegenomes.RAST.CDS.1427 or Lelliottia_amnigena_S18_bc18__testmultiplegenomes.RAST.CDS.1426 or Lelliottia_amnigena_S18_bc18__testmultiplegenomes.RAST.CDS.2247) or Lelliottia_amnigena_S18_bc18__testmultiplegenomes.RAST.CDS.4313 or Lelliottia_amnigena_S18_bc18__testmultiplegenomes.RAST.CDS.1470.
- H2O + Gly-Gln <-> Glycine + L-Glutamine in the cytosol_0. aminopeptidase (EC 3.4.13.18), encoded by (Lelliottia_amnigena_S18_bc18__testmultiplegenomes.RAST.CDS.4501 or Lelliottia_amnigena_S18_bc18__testmultiplegenomes.RAST.CDS.3690) or Lelliottia_amnigena_S18_bc18__testmultiplegenomes.RAST.CDS.4313 or Lelliottia_amnigena_S18_bc18__testmultiplegenomes.RAST.CDS.4448 or (Lelliottia_amnigena_S18_bc18__testmultiplegenomes.RAST.CDS.1427 or Lelliottia_amnigena_S18_bc18__testmultiplegenomes.RAST.CDS.1426 or Lelliottia_amnigena_S18_bc18__testmultiplegenomes.RAST.CDS.2247) or Lelliottia_amnigena_S18_bc18__testmultiplegenomes.RAST.CDS.4313 or Lelliottia_amnigena_S18_bc18__testmultiplegenomes.RAST.CDS.1470.
- H2O + gly-glu-L <-> L-Glutamate + Glycine in the cytosol_0. methionyl aminopeptidase, encoded by (Lelliottia_amnigena_S18_bc18__testmultiplegenomes.RAST.CDS.3690 or Lelliottia_amnigena_S18_bc18__testmultiplegenomes.RAST.CDS.4501) or Lelliottia_amnigena_S18_bc18__testmultiplegenomes.RAST.CDS.4313 or Lelliottia_amnigena_S18_bc18__testmultiplegenomes.RAST.CDS.4448 or (Lelliottia_amnigena_S18_bc18__testmultiplegenomes.RAST.CDS.1426 or Lelliottia_amnigena_S18_bc18__testmultiplegenomes.RAST.CDS.1427 or Lelliottia_amnigena_S18_bc18__testmultiplegenomes.RAST.CDS.2247) or Lelliottia_amnigena_S18_bc18__testmultiplegenomes.RAST.CDS.4313 or Lelliottia_amnigena_S18_bc18__testmultiplegenomes.RAST.CDS.1470.
- ATP + L-Glutamate + 10-Formyltetrahydrofolate -> ADP + Phosphate + H+ + 10-Formyl-THF-L-glutamate in the cytosol_0. 10-Formyltetrahydrofolate:L-glutamate ligase (ADP-forming) (EC 6.3.2.12, 6.3.2.17), encoded by (Lelliottia_amnigena_S18_bc18__testmultiplegenomes.RAST.CDS.1324 or Lelliottia_amnigena_S18_bc18__testmultiplegenomes.RAST.CDS.1325) and (Lelliottia_amnigena_S18_bc18__testmultiplegenomes.RAST.CDS.1325 or Lelliottia_amnigena_S18_bc18__testmultiplegenomes.RAST.CDS.1324).
- H2O + ala-L-glu-L <-> L-Glutamate + L-Alanine in the cytosol_0. methionyl aminopeptidase, encoded by (Lelliottia_amnigena_S18_bc18__testmultiplegenomes.RAST.CDS.3690 or Lelliottia_amnigena_S18_bc18__testmultiplegenomes.RAST.CDS.4501) or Lelliottia_amnigena_S18_bc18__testmultiplegenomes.RAST.CDS.4313 or Lelliottia_amnigena_S18_bc18__testmultiplegenomes.RAST.CDS.4448 or (Lelliottia_amnigena_S18_bc18__testmultiplegenomes.RAST.CDS.2247 or Lelliottia_amnigena_S18_bc18__testmultiplegenomes.RAST.CDS.1426 or Lelliottia_amnigena_S18_bc18__testmultiplegenomes.RAST.CDS.1427) or Lelliottia_amnigena_S18_bc18__testmultiplegenomes.RAST.CDS.4313 or Lelliottia_amnigena_S18_bc18__testmultiplegenomes.RAST.CDS.1470.
- L-Glutamate + H+ + L-3-Cyanoalanine -> H2O + CO2 + gamma-Glutamyl-3-aminopropiononitrile in the cytosol_0. gamma glutamyltranspeptidase family protein (EC 2.3.2.2), encoded by Lelliottia_amnigena_S18_bc18__testmultiplegenomes.RAST.CDS.2476 or Lelliottia_amnigena_S18_bc18__testmultiplegenomes.RAST.CDS.3740.
- H2O + ala-L-Thr-L <-> L-Alanine + L-Threonine in the cytosol_0. methionyl aminopeptidase, encoded by (Lelliottia_amnigena_S18_bc18__testmultiplegenomes.RAST.CDS.3690 or Lelliottia_amnigena_S18_bc18__testmultiplegenomes.RAST.CDS.4501) or Lelliottia_amnigena_S18_bc18__testmultiplegenomes.RAST.CDS.4313 or Lelliottia_amnigena_S18_bc18__testmultiplegenomes.RAST.CDS.4448 or (Lelliottia_amnigena_S18_bc18__testmultiplegenomes.RAST.CDS.1426 or Lelliottia_amnigena_S18_bc18__testmultiplegenomes.RAST.CDS.1427 or Lelliottia_amnigena_S18_bc18__testmultiplegenomes.RAST.CDS.2247) or Lelliottia_amnigena_S18_bc18__testmultiplegenomes.RAST.CDS.4313 or Lelliottia_amnigena_S18_bc18__testmultiplegenomes.RAST.CDS.1470.
- H2O + Ala-Gln <-> L-Alanine + L-Glutamine in the cytosol_0. aminopeptidase (EC 3.4.13.18), encoded by (Lelliottia_amnigena_S18_bc18__testmultiplegenomes.RAST.CDS.4501 or Lelliottia_amnigena_S18_bc18__testmultiplegenomes.RAST.CDS.3690) or Lelliottia_amnigena_S18_bc18__testmultiplegenomes.RAST.CDS.4313 or Lelliottia_amnigena_S18_bc18__testmultiplegenomes.RAST.CDS.4448 or (Lelliottia_amnigena_S18_bc18__testmultiplegenomes.RAST.CDS.2247 or Lelliottia_amnigena_S18_bc18__testmultiplegenomes.RAST.CDS.1427 or Lelliottia_amnigena_S18_bc18__testmultiplegenomes.RAST.CDS.1426) or Lelliottia_amnigena_S18_bc18__testmultiplegenomes.RAST.CDS.4313 or Lelliottia_amnigena_S18_bc18__testmultiplegenomes.RAST.CDS.1470.
- H2O + ala-L-asp-L <-> L-Alanine + L-Aspartate in the cytosol_0. aminopeptidase (EC 3.4.13.18), encoded by (Lelliottia_amnigena_S18_bc18__testmultiplegenomes.RAST.CDS.4501 or Lelliottia_amnigena_S18_bc18__testmultiplegenomes.RAST.CDS.3690) or Lelliottia_amnigena_S18_bc18__testmultiplegenomes.RAST.CDS.4313 or Lelliottia_amnigena_S18_bc18__testmultiplegenomes.RAST.CDS.4448 or (Lelliottia_amnigena_S18_bc18__testmultiplegenomes.RAST.CDS.1426 or Lelliottia_amnigena_S18_bc18__testmultiplegenomes.RAST.CDS.1427 or Lelliottia_amnigena_S18_bc18__testmultiplegenomes.RAST.CDS.2247) or Lelliottia_amnigena_S18_bc18__testmultiplegenomes.RAST.CDS.4313 or Lelliottia_amnigena_S18_bc18__testmultiplegenomes.RAST.CDS.1470.
- H2O + Ala-His <-> L-Alanine + L-Histidine in the cytosol_0. aminopeptidase (EC 3.4.13.18), encoded by (Lelliottia_amnigena_S18_bc18__testmultiplegenomes.RAST.CDS.4501 or Lelliottia_amnigena_S18_bc18__testmultiplegenomes.RAST.CDS.3690) or Lelliottia_amnigena_S18_bc18__testmultiplegenomes.RAST.CDS.4313 or Lelliottia_amnigena_S18_bc18__testmultiplegenomes.RAST.CDS.4448 or (Lelliottia_amnigena_S18_bc18__testmultiplegenomes.RAST.CDS.1426 or Lelliottia_amnigena_S18_bc18__testmultiplegenomes.RAST.CDS.1427 or Lelliottia_amnigena_S18_bc18__testmultiplegenomes.RAST.CDS.2247) or Lelliottia_amnigena_S18_bc18__testmultiplegenomes.RAST.CDS.4313 or Lelliottia_amnigena_S18_bc18__testmultiplegenomes.RAST.CDS.1470.
- H2O + H+ + met-L-ala-L <-> L-Alanine + L-Methionine in the cytosol_0. methionyl aminopeptidase, encoded by (Lelliottia_amnigena_S18_bc18__testmultiplegenomes.RAST.CDS.4501 or Lelliottia_amnigena_S18_bc18__testmultiplegenomes.RAST.CDS.3690) or Lelliottia_amnigena_S18_bc18__testmultiplegenomes.RAST.CDS.4313 or Lelliottia_amnigena_S18_bc18__testmultiplegenomes.RAST.CDS.4448 or (Lelliottia_amnigena_S18_bc18__testmultiplegenomes.RAST.CDS.1427 or Lelliottia_amnigena_S18_bc18__testmultiplegenomes.RAST.CDS.1426 or Lelliottia_amnigena_S18_bc18__testmultiplegenomes.RAST.CDS.2247) or Lelliottia_amnigena_S18_bc18__testmultiplegenomes.RAST.CDS.4313 or Lelliottia_amnigena_S18_bc18__testmultiplegenomes.RAST.CDS.1470.
- trdrd + L-Methionine Sulfoxide <-> H2O + L-Methionine + trdox in the cytosol_0. L-methionine-S-oxide reductase (EC 1.8.4.5), encoded by Lelliottia_amnigena_S18_bc18__testmultiplegenomes.RAST.CDS.3054.
- H2O + L-Methionine + trdox <-> trdrd + L-Methionine (R)-S-oxide in the cytosol_0. L methionine thioredoxin disulfide S oxidoreductase L methionine R S oxide forming (EC 1.8.4.14), encoded by Lelliottia_amnigena_S18_bc18__testmultiplegenomes.RAST.CDS.639 or Lelliottia_amnigena_S18_bc18__testmultiplegenomes.RAST.CDS.638.
- H2S2O3 + O-Acetyl-L-serine + trdrd -> Acetate + H+ + Sulfite + L-Cysteine + trdox in the cytosol_0. O3 acetyl L serine thiosulfate 2 amino 2 carboxyethyltransferase reducing L cysteine forming (EC 2.5.1.47, 2.5.1.49), encoded by Lelliottia_amnigena_S18_bc18__testmultiplegenomes.RAST.CDS.1379.
- H2O + trdox + Peptide-L-methionine <-> trdrd + Peptide-L-methionine (R)-S-oxide in the cytosol_0. peptide-methionine:thioredoxin-disulfide S-oxidoreductase (EC 1.8.4.12), encoded by Lelliottia_amnigena_S18_bc18__testmultiplegenomes.RAST.CDS.4717.
- APS + trdrd -> AMP + H+ + Sulfite + trdox in the cytosol_0. AMP sulfite thioredoxin disulfide oxidoreductaseadenosine 5 phosphosulfate forming (EC 1.8.4.10), encoded by Lelliottia_amnigena_S18_bc18__testmultiplegenomes.RAST.CDS.1768.
- H2O2 + trdrd -> 2 H2O + trdox in the cytosol_0. hydrogen peroxide reductase (thioredoxin) (EC 1.11.1.-), encoded by Lelliottia_amnigena_S18_bc18__testmultiplegenomes.RAST.CDS.1419.
- H2O + Gly-Met <-> Glycine + L-Methionine in the cytosol_0. aminopeptidase (EC 3.4.13.18), encoded by (Lelliottia_amnigena_S18_bc18__testmultiplegenomes.RAST.CDS.4501 or Lelliottia_amnigena_S18_bc18__testmultiplegenomes.RAST.CDS.3690) or Lelliottia_amnigena_S18_bc18__testmultiplegenomes.RAST.CDS.4313 or Lelliottia_amnigena_S18_bc18__testmultiplegenomes.RAST.CDS.4448 or (Lelliottia_amnigena_S18_bc18__testmultiplegenomes.RAST.CDS.1427 or Lelliottia_amnigena_S18_bc18__testmultiplegenomes.RAST.CDS.1426 or Lelliottia_amnigena_S18_bc18__testmultiplegenomes.RAST.CDS.2247) or Lelliottia_amnigena_S18_bc18__testmultiplegenomes.RAST.CDS.4313 or Lelliottia_amnigena_S18_bc18__testmultiplegenomes.RAST.CDS.1470.
- H2O + Gly-Leu <-> Glycine + L-Leucine in the cytosol_0. Gly-Leu aminopeptidase (EC 3.4.11.2), encoded by (Lelliottia_amnigena_S18_bc18__testmultiplegenomes.RAST.CDS.4501 or Lelliottia_amnigena_S18_bc18__testmultiplegenomes.RAST.CDS.3690) or Lelliottia_amnigena_S18_bc18__testmultiplegenomes.RAST.CDS.4313 or Lelliottia_amnigena_S18_bc18__testmultiplegenomes.RAST.CDS.4448 or (Lelliottia_amnigena_S18_bc18__testmultiplegenomes.RAST.CDS.1426 or Lelliottia_amnigena_S18_bc18__testmultiplegenomes.RAST.CDS.1427 or Lelliottia_amnigena_S18_bc18__testmultiplegenomes.RAST.CDS.2247) or Lelliottia_amnigena_S18_bc18__testmultiplegenomes.RAST.CDS.4313 or Lelliottia_amnigena_S18_bc18__testmultiplegenomes.RAST.CDS.1470.
- H2O + gly-asn-L <-> Glycine + L-Asparagine in the cytosol_0. methionyl aminopeptidase, encoded by (Lelliottia_amnigena_S18_bc18__testmultiplegenomes.RAST.CDS.4501 or Lelliottia_amnigena_S18_bc18__testmultiplegenomes.RAST.CDS.3690) or Lelliottia_amnigena_S18_bc18__testmultiplegenomes.RAST.CDS.4313 or Lelliottia_amnigena_S18_bc18__testmultiplegenomes.RAST.CDS.4448 or (Lelliottia_amnigena_S18_bc18__testmultiplegenomes.RAST.CDS.1426 or Lelliottia_amnigena_S18_bc18__testmultiplegenomes.RAST.CDS.1427 or Lelliottia_amnigena_S18_bc18__testmultiplegenomes.RAST.CDS.2247) or Lelliottia_amnigena_S18_bc18__testmultiplegenomes.RAST.CDS.4313 or Lelliottia_amnigena_S18_bc18__testmultiplegenomes.RAST.CDS.1470.
- NADH + H+ + 2-Demethylmenaquinone 8 -> NAD + 2-Demethylmenaquinol 8 in the cytosol_0. quinone reductase (EC 1.6.5.2, 1.6.5.3), encoded by Lelliottia_amnigena_S18_bc18__testmultiplegenomes.RAST.CDS.4643 or Lelliottia_amnigena_S18_bc18__testmultiplegenomes.RAST.CDS.98 or Lelliottia_amnigena_S18_bc18__testmultiplegenomes.RAST.CDS.4644.
- H+ + (CH3)3NO + 2-Demethylmenaquinol 8 <-> H2O + (CH3)3N + 2-Demethylmenaquinone 8 in the cytosol_0. Trimethylamine N-oxide reductase (demethylmenaquinol 8), encoded by (Lelliottia_amnigena_S18_bc18__testmultiplegenomes.RAST.CDS.4398 or Lelliottia_amnigena_S18_bc18__testmultiplegenomes.RAST.CDS.4397 or Lelliottia_amnigena_S18_bc18__testmultiplegenomes.RAST.CDS.4399) or Lelliottia_amnigena_S18_bc18__testmultiplegenomes.RAST.CDS.4401 or Lelliottia_amnigena_S18_bc18__testmultiplegenomes.RAST.CDS.4400.
- DMSO + 2-Demethylmenaquinol 8 <-> H2O + Methyl sulfide + 2-Demethylmenaquinone 8 in the cytosol_0. Dimethyl sulfoxide reductase (Demethylmenaquinol 8), encoded by (Lelliottia_amnigena_S18_bc18__testmultiplegenomes.RAST.CDS.4399 or Lelliottia_amnigena_S18_bc18__testmultiplegenomes.RAST.CDS.4397 or Lelliottia_amnigena_S18_bc18__testmultiplegenomes.RAST.CDS.4398) or Lelliottia_amnigena_S18_bc18__testmultiplegenomes.RAST.CDS.4401 or Lelliottia_amnigena_S18_bc18__testmultiplegenomes.RAST.CDS.4400.
- DMSO + Menaquinol 8 <-> H2O + Methyl sulfide + Menaquinone 8 in the cytosol_0. Dimethyl sulfoxide reductase (Menaquinol 8), encoded by (Lelliottia_amnigena_S18_bc18__testmultiplegenomes.RAST.CDS.4397 or Lelliottia_amnigena_S18_bc18__testmultiplegenomes.RAST.CDS.4398 or Lelliottia_amnigena_S18_bc18__testmultiplegenomes.RAST.CDS.4399) or Lelliottia_amnigena_S18_bc18__testmultiplegenomes.RAST.CDS.4401 or Lelliottia_amnigena_S18_bc18__testmultiplegenomes.RAST.CDS.4400.
- NADH + H+ + Menaquinone 8 -> NAD + Menaquinol 8 in the cytosol_0. NADH dehydrogenase (menaquinone-8 & 0 protons) (EC 1.6.5.3), encoded by Lelliottia_amnigena_S18_bc18__testmultiplegenomes.RAST.CDS.4644 or Lelliottia_amnigena_S18_bc18__testmultiplegenomes.RAST.CDS.98 or Lelliottia_amnigena_S18_bc18__testmultiplegenomes.RAST.CDS.4643.
- L-Malate + Menaquinone 8 -> Oxaloacetate + Menaquinol 8 in the cytosol_0. Malate dehydrogenase (menaquinone 8 as acceptor) (EC 1.1.99.16), encoded by Lelliottia_amnigena_S18_bc18__testmultiplegenomes.RAST.CDS.1214.
- L-Lactate + Menaquinone 8 -> Pyruvate + Menaquinol 8 in the cytosol_0. L-Lactate dehydrogenase (menaquinone) (EC 1.1.2.3), encoded by (Lelliottia_amnigena_S18_bc18__testmultiplegenomes.RAST.CDS.5299 or Lelliottia_amnigena_S18_bc18__testmultiplegenomes.RAST.CDS.5440) or Lelliottia_amnigena_S18_bc18__testmultiplegenomes.RAST.CDS.3000.
- S-Dihydroorotate + Menaquinone 8 -> Orotate + Menaquinol 8 in the cytosol_0. dihydroorotic acid (menaquinone-8) (EC 1.3.3.1), encoded by Lelliottia_amnigena_S18_bc18__testmultiplegenomes.RAST.CDS.4456 or Lelliottia_amnigena_S18_bc18__testmultiplegenomes.RAST.CDS.4457.
- Glycerol-3-phosphate + CDP-1,2-diisopentadecanoylglycerol <-> CMP + Diisopentadecanoylphosphatidylglycerophosphate in the cytosol_0. isopentadecanoyl-CDPdiacylglycerol:sn-glycerol-3-phosphate 3-phosphatidyltransferase (EC 2.7.8.5), encoded by Lelliottia_amnigena_S18_bc18__testmultiplegenomes.RAST.CDS.798.
- H2O + Diisopentadecanoylphosphatidylglycerophosphate -> Phosphate + H+ + Diisopentadecanoylphosphatidylglycerol in the cytosol_0. isopentadecanoyl-Phosphatidylglycerophosphate phosphohydrolase (EC 3.1.3.27), encoded by Lelliottia_amnigena_S18_bc18__testmultiplegenomes.RAST.CDS.332 or Lelliottia_amnigena_S18_bc18__testmultiplegenomes.RAST.CDS.333.
- Glycerol-3-phosphate + fa4coa -> CoA + 1-anteisopentadecanoyl-sn-glycerol 3-phosphate in the cytosol_0. anteisopentadecanoyl-glycerol-3-phosphate O-acyltransferase (EC 2.3.1.15), encoded by Lelliottia_amnigena_S18_bc18__testmultiplegenomes.RAST.CDS.3139 or Lelliottia_amnigena_S18_bc18__testmultiplegenomes.RAST.CDS.3138.
- Glycerol-3-phosphate + fa11coa -> CoA + 1-isoheptadecanoyl-sn-glycerol 3-phosphate in the cytosol_0. isoheptadecanoyl-glycerol-3-phosphate O-acyltransferase (EC 2.3.1.15), encoded by Lelliottia_amnigena_S18_bc18__testmultiplegenomes.RAST.CDS.3139 or Lelliottia_amnigena_S18_bc18__testmultiplegenomes.RAST.CDS.3138.
- H2O + 2-dodecanoyl-sn-glycerol 3-phosphate <-> 2 H+ + Glycerol-3-phosphate + ddca in the cytosol_0. Lysophospholipase L2 (2-acylglycerophosphotidate, n-C12:0) (EC 3.1.1.5), encoded by Lelliottia_amnigena_S18_bc18__testmultiplegenomes.RAST.CDS.2625.
- H2O + 1-dodecanoyl-sn-glycerol 3-phosphate <-> H+ + Glycerol-3-phosphate + ddca in the cytosol_0. Lysophospholipase L1 (2-acylglycerophosphotidate, n-C12:0) (periplasm) (EC 3.1.1.5), encoded by Lelliottia_amnigena_S18_bc18__testmultiplegenomes.RAST.CDS.2625.
- H2O + 2-octadec-11-enoyl-sn-glycerol 3-phosphate <-> 2 H+ + Glycerol-3-phosphate + octadecenoate in the cytosol_0. Lysophospholipase L2 (2-acylglycerophosphotidate, n-C18:1) (EC 3.1.1.5), encoded by Lelliottia_amnigena_S18_bc18__testmultiplegenomes.RAST.CDS.2625.
- H2O + 1-octadec-11-enoyl-sn-glycerol 3-phosphate <-> 2 H+ + Glycerol-3-phosphate + octadecenoate in the cytosol_0. Lysophospholipase L1 (2-acylglycerophosphotidate, n-C18:1) (periplasm) (EC 3.1.1.5), encoded by Lelliottia_amnigena_S18_bc18__testmultiplegenomes.RAST.CDS.2625.
- Glycerol-3-phosphate + CDP-1,2-dianteisopentadecanoylglycerol <-> CMP + Dianteisopentadecanoylphosphatidylglycerophosphate in the cytosol_0. anteisopentadecanoyl-CDPdiacylglycerol:sn-glycerol-3-phosphate 3-phosphatidyltransferase (EC 2.7.8.5), encoded by Lelliottia_amnigena_S18_bc18__testmultiplegenomes.RAST.CDS.798.
- H2O + Dianteisopentadecanoylphosphatidylglycerophosphate -> Phosphate + H+ + Dianteisopentadecanoylphosphatidylglycerol in the cytosol_0. anteisopentadecanoyl-Phosphatidylglycerophosphate phosphohydrolase (EC 3.1.3.27), encoded by Lelliottia_amnigena_S18_bc18__testmultiplegenomes.RAST.CDS.333 or Lelliottia_amnigena_S18_bc18__testmultiplegenomes.RAST.CDS.332.
- H+ + Glycerol-3-phosphate + Octadecanoyl-ACP -> ACP + 1-octadecanoyl-sn-glycerol 3-phosphate in the cytosol_0. glycerol-3-phosphate acyltransferase (C18:0) (EC 2.3.1.15), encoded by Lelliottia_amnigena_S18_bc18__testmultiplegenomes.RAST.CDS.3139 or Lelliottia_amnigena_S18_bc18__testmultiplegenomes.RAST.CDS.3138.
- CoA + H+ + Octodecanoyl-ACP <-> strcoa + ACP in the cytosol_0. stearyl-ACP:[acyl-carrier-protein] transferase (EC 2.3.1.3), encoded by Lelliottia_amnigena_S18_bc18__testmultiplegenomes.RAST.CDS.4622 or Lelliottia_amnigena_S18_bc18__testmultiplegenomes.RAST.CDS.4621 or Lelliottia_amnigena_S18_bc18__testmultiplegenomes.RAST.CDS.2381.